Organism: Cucumis sativus L.
Source: MapMan bin assignment (PLAZA 5.0)

Regulatory protein (4):
CsaV3_1G012280, CsaV3_3G001860, CsaV3_3G049320, CsaV3_6G052700

Regulatory factor (2):
CsaV3_1G006430, CsaV3_1G036830

Regulatory protein (2):
CsaV3_4G027140, CsaV3_6G051170

Regulatory protein (1):
CsaV3_1G012540

LSD-interacting regulatory protein (1):
CsaV3_6G007860

Suppressor (2):
CsaV3_3G049840, CsaV3_3G049850

Vacuole-mediated (10):
CsaV3_7G002070 CsaV3_7G006570 CsaV3_4G037590 CsaV3_5G003910 CsaV3_4G004430 CsaV3_3G010530 CsaV3_4G028990 CsaV3_6G012630 CsaV3_3G010540 CsaV3_2G025690

Suppressor (2):
CsaV3_2G009220, CsaV3_3G007070

BON-interacting co-suppressor (4):
CsaV3_3G009160 CsaV3_3G009180 CsaV3_3G009190 CsaV3_4G029460

Suppressor protein kinase (1):
CsaV3_3G007200

Regulatory factor (1):
CsaV3_6G051470

CPR5-CKI signalling pathway (3):
CsaV3_2G032750, CsaV3_5G035790, CsaV3_6G045960

MapMan bin: Multi-process regulation > Programmed Cell Death (PCD) system
Identifier: 27.2
Parent bin: Multi-process regulation
Child terms with annotated genes: Multi-process regulation > Programmed Cell Death (PCD) system > PCD regulatory protein (LSD/LOL) (4); Multi-process regulation > Programmed Cell Death (PCD) system > PCD regulatory factor (ILP) (2); Multi-process regulation > Programmed Cell Death (PCD) system > PCD regulatory protein (CAD1) (2); Multi-process regulation > Programmed Cell Death (PCD) system > PCD regulatory protein (NSL1) (1); Multi-process regulation > Programmed Cell Death (PCD) system > LSD-interacting PCD regulatory protein (GILP) (1); Multi-process regulation > Programmed Cell Death (PCD) system > PCD suppressor (BI-1) (2); Multi-process regulation > Programmed Cell Death (PCD) system > vacuole-mediated cell death (10); Multi-process regulation > Programmed Cell Death (PCD) system > PCD suppressor (BON) (2); Multi-process regulation > Programmed Cell Death (PCD) system > BON-interacting PCD co-suppressor (BAP) (4); Multi-process regulation > Programmed Cell Death (PCD) system > PCD suppressor protein kinase (ADI3) (1); Multi-process regulation > Programmed Cell Death (PCD) system > PCD regulatory factor (PDCD5) (1); Multi-process regulation > Programmed Cell Death (PCD) system > CPR5-CKI signalling pathway (3)
